Starch and sucrose metabolism in Lactobacillus psittaci DSM 15354
Subsystem of EMBL GEMs Lactobacillus psittaci DSM 15354, a genome-scale metabolic model of Lactobacillus psittaci DSM 15354. It holds 4 reactions and 5 genes.
The model file names no subsystems; reactions are grouped by the subsystem or pathway that their identifiers have in BiGG, VMH, KEGG or MetaCyc, so a group may be only a fragment of its pathway.

- H2O + Cellobiose -> 2 D-Glucose in the cytosol. Beta-glucosidase (EC 3.2.1.74), encoded by WP_027825769.1.
- ATP + H2O + Cellobiose -> ADP + D-Glucose 6-phosphate + D-Glucose + H+ in the cytosol. Beta-glucoside kinase, encoded by WP_027825773.1.
- H2O + Maltose -> 2 D-Glucose in the cytosol. Alpha glucosidase (EC 3.2.1.20), encoded by WP_027825237.1 or WP_027825242.1.
- Maltose + Phosphate -> D-Glucose + Beta D Glucose 1 phosphate in the cytosol. Maltose phosphorylase (EC 2.4.1.8), encoded by WP_027825239.1.